Organism: Chlamydomonas reinhardtii
Source: MapMan bin assignment (MapMan 3, JGI v5.5)

Genes assigned to this bin (1):
- CHLRE_12g498250v5 (ribosomal protein S17)

MapMan bin: protein > synthesis > ribosomal protein > eukaryotic > 40S subunit > S17
Identifier: 29.2.1.2.1.17
Parent bin: protein > synthesis > ribosomal protein > eukaryotic > 40S subunit
